Role of phospholipids in phagocytosis

Organism: Saccharomyces cerevisiae
Source: Reactome R-SCE-2029485

Inferred computationally, by protein orthology, from the curated human pathway; names of forms and residue numbers follow that pathway's proteins.

References, PMID: 10224668, 20400677

Part of: Fcgamma receptor (FCGR) dependent phagocytosis

Steps in order:

Step 1: DAG stimulates protein kinase C-delta
Reaction: PKC-delta/epsilon [cytosol] + 3 ATP [cytosol] → 3 ADP [cytosol] + Phospho-PKC-delta/epsilon [plasma membrane]
Enzyme or catalyst: PKC-delta/epsilon [cytosol], diacylglycerol-dependent, calcium-independent serine/threonine kinase activity (EC 2.7.11.13)
Activated by: DAG [plasma membrane]
Where:
  PKC-delta/epsilon = any of PRKCD (PKC1), PRKCE (PKC1)
  Phospho-PKC-delta/epsilon = any of p-T507,S645,S664-PRKCD(1-676) (PKC1), p-T566,T710,S729-PRKCE (PKC1)
  p-T507,S645,S664-PRKCD(1-676) (PKC1): with O-phospho-L-threonine at 507, O-phospho-L-serine at 645, O-phospho-L-serine at 664
  p-T566,T710,S729-PRKCE (PKC1): with O-phospho-L-threonine at 566, O-phospho-L-threonine at 710, O-phospho-L-serine at 729
  DAG = 1,2-diacyl-sn-glycerol
References, PMID: 16678913, 11749377
Follows, from another pathway: PI(4,5)P2 is hydrolysed to I(1,4,5)P3 and DAG by cytosolic PLC[2] at the plasma membrane (in Synthesis of IP3 and IP4 in the cytosol); PI(4,5)P2 is hydrolysed to I(1,4,5)P3 and DAG by tethered PLC[1] at the plasma membrane (in Synthesis of IP3 and IP4 in the cytosol)
Next: step 2

Step 2: Hydrolysis of PC to PA by PLD
Reaction: PC [plasma membrane] + H2O [cytosol] → PA [plasma membrane] + Cho [cytosol]
Enzyme or catalyst: SPO14(1-933) [plasma membrane], D-type glycerophospholipase activity (EC 3.1.4.4)
Where:
  PC = 1,2-diacyl-sn-glycero-3-phosphocholine
  PA = phosphatidate(2-)
  Cho = choline
References, PMID: 10224668, 16497229, 15294978, 9973503
Next: step 3

Step 3: Conversion of PA into DAG by PAP-1
Reaction: PA [plasma membrane] + H2O [cytosol] → Pi [cytosol] + DAGs [plasma membrane]
Enzyme or catalyst: Phosphatidate phosphatase [plasma membrane], phosphatidate phosphatase activity (EC 3.1.3.4)
Where:
  DAGs = diglyceride
  Phosphatidate phosphatase = any of Homologues of PPAPDC1A, DPP1(1-264)
  Homologues of PPAPDC1A = any of LPP1(1-271), DPP1(1-271)
References, PMID: 10224668, 17590538

Genes (4): DPP1, LPP1, PKC1, SPO14